# O-Antigen nucleotide sugar biosynthesis - Nitrosospira multiformis
KEGG pathway nmu00541
Organism: Nitrosospira multiformis (Prokaryotes > Bacteria > Betaproteobacteria > Nitrosospira)
Genes are placed on KEGG's reference pathway by orthology. The organism may not use every step.
Class: Metabolism > Glycan biosynthesis and metabolism

The O-antigen is a repetitive glycan polymer with a repeat unit of two to six sugar residues, and comprises the outermost and immunogenic domain of the lipopolysaccharide (map00540). Most of the sugar residues are derived from nucleotide sugars and the genes for their biosynthesis seem to be well conserved among Gram-negative bacterial species. They include UDP-sugars synthesized from Glc-1P via UDP-Glc or from GlcNAc-1P via UDP-GlcNAc, GDP-sugars synthesized from Fru-6P via GDP-Man, and dTDP-sugars and CDP-sugars synthesized from Glc-1P via dTDP-Glc and CDP-Glc, respectively. CMP-sugars are also synthesized from UDP-GlcNAc. The O-antigen nucleotide sugar biosynthesis genes often form gene clusters with glycosyltransferase genes and other processing genes such as for translocation and polymerization.

## dTDP-L-Rha biosynthesis, Glc-1P => dTDP-L-Rha (module M00793, complete in this genome)
1) D-Glucose 1-phosphate => dTDP-glucose. dTTP + D-Glucose 1-phosphate <=> Diphosphate + dTDP-glucose (R02328, EC 2.7.7.24). Catalysed by glucose-1-phosphate thymidylyltransferase: Nmul_A0266.
2) dTDP-glucose => dTDP-4-oxo-6-deoxy-D-glucose. dTDP-glucose <=> dTDP-4-oxo-6-deoxy-D-glucose + H2O (R06513, EC 4.2.1.46). Catalysed by dTDP-glucose 4,6-dehydratase: Nmul_A0264.
3) dTDP-4-oxo-6-deoxy-D-glucose <=> dTDP-4-dehydro-beta-L-rhamnose (R06514, EC 5.1.3.13). Catalysed by dTDP-4-dehydrorhamnose 3,5-epimerase: Nmul_A0267.
4) dTDP-4-dehydro-beta-L-rhamnose => dTDP-L-rhamnose. dTDP-L-rhamnose + NADP+ <=> dTDP-4-dehydro-beta-L-rhamnose + NADPH + H+ (R02777, EC 1.1.1.133). Catalysed by dTDP-4-dehydrorhamnose reductase: Nmul_A0265.

## UDP-GalNAcA biosynthesis, UDP-GlcNAc => UDP-GalNAcA (module M01036, complete in this genome)
1) UDP-N-acetyl-alpha-D-glucosamine => UDP-N-acetyl-2-amino-2-deoxy-D-glucuronate. UDP-N-acetyl-alpha-D-glucosamine + 2 NAD+ + H2O <=> UDP-N-acetyl-2-amino-2-deoxy-D-glucuronate + 2 NADH + 2 H+ (R00421, EC 1.1.1.136). Catalysed by UDP-N-acetyl-D-glucosamine/UDP-N-acetyl-D-galactosamine dehydrogenase: Nmul_A0270.
2) UDP-N-acetyl-2-amino-2-deoxy-D-glucuronate <=> UDP-N-acetyl-D-galactosaminuronic acid (R08706, EC 5.1.3.45). Catalysed by UDP-N-acetylglucosamine/UDP-N-acetyl-alpha-D-glucosaminouronate 4-epimerase: Nmul_A0271.
3) From the substrate of step 1: UDP-N-acetyl-alpha-D-glucosamine <=> UDP-N-acetyl-D-galactosamine (R00418, EC 5.1.3.7). Catalysed by UDP-N-acetylglucosamine/UDP-N-acetyl-alpha-D-glucosaminouronate 4-epimerase: Nmul_A0271.
4) UDP-N-acetyl-D-galactosamine => UDP-N-acetyl-D-galactosaminuronic acid. UDP-N-acetyl-D-galactosamine + 2 NAD+ + H2O <=> UDP-N-acetyl-D-galactosaminuronic acid + 2 NADH + 2 H+ (R06894, EC 1.1.1.-). Catalysed by UDP-N-acetyl-D-glucosamine/UDP-N-acetyl-D-galactosamine dehydrogenase: Nmul_A0270.

## ADP-LDmanHep biosynthesis, sedoheptulose-7P => ADP-LDmanHep (module M00064, partly present)
1) Sedoheptulose 7-phosphate => D-glycero-beta-D-manno-Heptose 7-phosphate. Reaction R05645. No gene is listed for this step.
2) D-glycero-beta-D-manno-Heptose 7-phosphate => D-glycero-beta-D-manno-Heptose 1,7-bisphosphate. ATP + D-glycero-beta-D-manno-Heptose 7-phosphate <=> ADP + D-glycero-beta-D-manno-Heptose 1,7-bisphosphate (R05646, EC 2.7.1.167). Catalysed by D-beta-D-heptose 7-phosphate kinase / D-beta-D-heptose 1-phosphate adenosyltransferase: Nmul_A1792.
3) D-glycero-beta-D-manno-Heptose 1,7-bisphosphate => D-glycero-beta-D-manno-Heptose 1-phosphate. D-glycero-beta-D-manno-Heptose 1,7-bisphosphate + H2O <=> D-glycero-beta-D-manno-Heptose 1-phosphate + Orthophosphate (R05647, EC 3.1.3.82). Catalysed by D-glycero-D-manno-heptose 1,7-bisphosphate phosphatase: Nmul_A0549, Nmul_A1793.
4) D-glycero-beta-D-manno-Heptose 1-phosphate => ADP-D-glycero-beta-D-manno-heptose. ATP + D-glycero-beta-D-manno-Heptose 1-phosphate <=> Diphosphate + ADP-D-glycero-beta-D-manno-heptose (R05644, EC 2.7.7.70). Catalysed by D-beta-D-heptose 7-phosphate kinase / D-beta-D-heptose 1-phosphate adenosyltransferase: Nmul_A1792.
5) ADP-D-glycero-beta-D-manno-heptose => ADP-L-glycero-beta-D-manno-heptose. Reaction R05176. No gene is listed for this step.

## CMP-KDO biosynthesis, ribulose-5P => CMP-KDO (module M00063, partly present)
1) D-Ribulose 5-phosphate <=> D-Arabinose 5-phosphate. Reaction R01530. No gene is listed for this step.
2) D-Arabinose 5-phosphate => 3-Deoxy-D-manno-octulosonate 8-phosphate. Reaction R03254. No gene is listed for this step.
3) 3-Deoxy-D-manno-octulosonate 8-phosphate => 3-Deoxy-D-manno-octulosonate. 3-Deoxy-D-manno-octulosonate 8-phosphate + H2O <=> 3-Deoxy-D-manno-octulosonate + Orthophosphate (R03350, EC 3.1.3.45). Catalysed by 3-deoxy-D-manno-octulosonate 8-phosphate phosphatase (KDO 8-P phosphatase): Nmul_A0088.
4) 3-Deoxy-D-manno-octulosonate => CMP-3-deoxy-D-manno-octulosonate. CTP + 3-Deoxy-D-manno-octulosonate <=> Diphosphate + CMP-3-deoxy-D-manno-octulosonate (R03351, EC 2.7.7.38). Catalysed by 3-deoxy-manno-octulosonate cytidylyltransferase (CMP-KDO synthetase): Nmul_A0430.

## Further reactions
  CDP-4-dehydro-6-deoxy-D-glucose => CDP-4-dehydro-3,6-dideoxy-D-glucose. CDP-4-dehydro-3,6-dideoxy-D-glucose + NAD+ + H2O <=> CDP-4-dehydro-6-deoxy-D-glucose + NADH + H+ (R03391, EC 1.17.1.1). Catalysed by CDP-4-dehydro-6-deoxyglucose reductase, E3: Nmul_A2686.
  CDP-4-dehydro-6-deoxy-D-glucose => CDP-4-dehydro-3,6-dideoxy-D-glucose. CDP-4-dehydro-3,6-dideoxy-D-glucose + NADP+ + H2O <=> CDP-4-dehydro-6-deoxy-D-glucose + NADPH + H+ (R03392, EC 1.17.1.1). Catalysed by CDP-4-dehydro-6-deoxyglucose reductase, E3: Nmul_A2686.
  D-glycero-alpha-D-manno-Heptose 1,7-bisphosphate => D-glycero-alpha-D-manno-Heptose 1-phosphate. D-glycero-alpha-D-manno-Heptose 1,7-bisphosphate + H2O <=> D-glycero-alpha-D-manno-Heptose 1-phosphate + Orthophosphate (R09771, EC 3.1.3.83). Catalysed by D-glycero-D-manno-heptose 1,7-bisphosphate phosphatase: Nmul_A0549, Nmul_A1793.
  dTDP-4-oxo-6-deoxy-D-glucose => dTDP-4-amino-4,6-dideoxy-D-galactose. dTDP-4-amino-4,6-dideoxy-D-galactose + 2-Oxoglutarate <=> dTDP-4-oxo-6-deoxy-D-glucose + L-Glutamate (R04438, EC 2.6.1.59). Catalysed by dTDP-4-amino-4,6-dideoxygalactose transaminase: Nmul_A0288.
  UDP-N-acetyl-alpha-D-glucosamine <=> UDP-N-acetyl-D-mannosamine (R00420, EC 5.1.3.14). Catalysed by UDP-N-acetylglucosamine 2-epimerase (non-hydrolysing): Nmul_A0259.
  D-Mannose 1-phosphate <=> GDP-mannose. GTP + D-Mannose 1-phosphate <=> Diphosphate + GDP-mannose (R00885, EC 2.7.7.13). Catalysed by mannose-1-phosphate guanylyltransferase / mannose-6-phosphate isomerase: Nmul_A0261.
  D-Glucose 1-phosphate <=> UDP-glucose. UTP + D-Glucose 1-phosphate <=> Diphosphate + UDP-glucose (R00289, EC 2.7.7.9). Catalysed by UTP--glucose-1-phosphate uridylyltransferase: Nmul_A0648, Nmul_A0680.
  N-Acetyl-alpha-D-glucosamine 1-phosphate => UDP-N-acetyl-alpha-D-glucosamine. UTP + N-Acetyl-alpha-D-glucosamine 1-phosphate <=> Diphosphate + UDP-N-acetyl-alpha-D-glucosamine (R00416, EC 2.7.7.23). Catalysed by bifunctional UDP-N-acetylglucosamine pyrophosphorylase / glucosamine-1-phosphate N-acetyltransferase: Nmul_A0312.

## Compounds on the reference map, across all species
UDP-glucose; UDP-N-acetyl-alpha-D-glucosamine; UDP-alpha-D-galactose; D-Fructose 6-phosphate; GDP-mannose; D-Glucose 1-phosphate; CMP-N-acetylneuraminate; UDP-glucuronate; UDP-N-acetyl-D-galactosamine; N-Acetylneuraminate; D-Mannose 6-phosphate; GDP-L-fucose; CDP-glucose; UDP-D-galacturonate; D-Mannose 1-phosphate; N-Acetyl-D-mannosamine; dTDP-4-dehydro-beta-L-rhamnose; dTDP-glucose; UDP-N-acetyl-D-mannosamine; CDP-4-dehydro-6-deoxy-D-glucose; GDP-4-dehydro-6-deoxy-D-mannose; CDP-abequose; UDP-L-iduronate; GDP-6-deoxy-D-talose; GDP-6-deoxy-D-mannose; dTDP-6-deoxy-beta-L-talose; dTDP-L-rhamnose; CDP-3,6-dideoxy-D-glucose; CDP-3,6-dideoxy-D-mannose; UDP-alpha-D-galactofuranose; dTDP-4-amino-4,6-dideoxy-D-glucose; CDP-4-dehydro-3,6-dideoxy-D-glucose; dTDP-4-amino-4,6-dideoxy-D-galactose; N-Acetyl-alpha-D-glucosamine 1-phosphate; UDP-N-acetyl-2-amino-2-deoxy-D-glucuronate; UDP-2-acetamido-4-dehydro-2,6-dideoxyglucose; UDP-2-acetamido-4-amino-2,4,6-trideoxy-alpha-D-glucose; dTDP-4-acetamido-4,6-dideoxy-D-glucose; UDP-N-acetyl-D-mannosaminouronate; dTDP-D-fucose; dTDP-4-oxo-6-deoxy-D-glucose; dTDP-3-oxo-6-deoxy-D-glucose; dTDP-3-amino-3,6-dideoxy-D-glucose; UDP-N-acetyl-D-galactosaminuronic acid; CDP-4-dehydro-3,6-dideoxy-D-glucose epimer; CDP-ascarylose; UDP-2,3-diacetamido-2,3-dideoxy-alpha-D-glucuronate; UDP-2,3-diacetamido-2,3-dideoxy-alpha-D-mannuronate; UDP-2-acetamido-2,6-dideoxy-beta-L-arabino-hexos-4-ulose; dTDP-3-amino-3,6-dideoxy-alpha-D-galactopyranose; dTDP-3-dehydro-6-deoxy-alpha-D-galactopyranose; UDP-4-amino-4,6-dideoxy-N-acetyl-beta-L-altrosamine; UDP-2,4-bis(acetamido)-2,4,6-trideoxy-beta-L-altropyranose; 2,4-Bis(acetamido)-2,4,6-trideoxy-beta-L-altropyranose; Pseudaminic acid; CMP-pseudaminic acid; dTDP-3-acetamido-3,6-dideoxy-alpha-D-galactopyranose; UDP-2-acetamido-3-amino-2,3-dideoxy-alpha-D-glucuronate; UDP-2-acetamido-2-deoxy-alpha-D-ribo-hex-3-uluronate; dTDP-4-acetamido-4,6-dideoxy-alpha-D-galactose; GDP-4-dehydro-3,6-dideoxy-alpha-D-mannose; GDP-beta-L-colitose; GDP-4-amino-4,6-dideoxy-alpha-D-mannose; GDP-4-acetamido-4,6-dideoxy-alpha-D-mannose; dTDP-alpha-D-fucofuranose; UDP-2-acetamido-2,6-dideoxy-beta-L-talose; UDP-2-acetamido-2,6-dideoxy-beta-L-lyxo-4-hexulose; UDP-N-acetyl-beta-L-fucosamine; UDP-2-acetamido-2-deoxy-alpha-D-galacturonamide; UDP-2,3-dideoxy-2-acetamido-3-acetamidino-alpha-D-mannuronic acid; UDP-2-acetamido-4-(D-alanylamino)-2,4,6-trideoxy-alpha-D-glucopyranose; UDP-2-acetamido-4-(D-alanylamino)-2,4,6-trideoxy-alpha-D-mannopyranose; 2-Acetamido-4-(D-alanylamino)-2,4,6-trideoxy-D-mannopyranose; 5-N-Acetyl-7-N-(D-alanyl)-legionaminic acid; CMP-5-N-acetyl-7-N-(D-alanyl)-legionaminic acid; UDP-2,4-diacetamido-2,4,6-trideoxy-beta-L-idose; UDP-2,4-diacetamido-2,4,6-trideoxy-beta-L-gulose; 2,4-Diacetamido-2,4,6-trideoxy-beta-L-gulose; 5,7-Diacetamido-3,5,7,9-tetradeoxy-L-glycero-D-galacto-non-2-ulosonic acid; CMP-5,7-diacetamido-3,5,7,9-tetradeoxy-L-glycero-D-galacto-non-2-ulosonic acid; dTDP-3-acetamido-3,6-dideoxy-alpha-D-glucose; UDP-2-acetamido-2,6-dideoxy-beta-L-mannose; UDP-2-acetamido-2,6-dideoxy-beta-L-glucose; UDP-2-acetamido-2,6-dideoxy-alpha-D-galactose; UDP-2-acetamido-2,6-dideoxy-alpha-D-glucose; UDP-2,6-dideoxy-2-acetamidino-beta-L-galactose; UDP-4-amino-4,6-dideoxy-N-acetyl-beta-L-idosamine; GDP-N-formyl-alpha-D-perosamine; UDP-2-acetamido-4-amino-2,4,6-trideoxy-D-galactose; UDP-2-acetamido-2-deoxy-L-altruronic acid

## Modules complete in this genome
  dTDP-L-Rha biosynthesis, Glc-1P => dTDP-L-Rha (M00793)
  UDP-GalNAcA biosynthesis, UDP-GlcNAc => UDP-GalNAcA (M01036)

## Related pathways
  Amino sugar and nucleotide sugar metabolism
